Pathway: Integrated stress response (ISR) signaling pathway - Dermatophagoides pteronyssinus (European house dust mite)
KEGG pathway dpte04156
Organism: Dermatophagoides pteronyssinus (European house dust mite) (Eukaryotes > Animals > other Arthropods > Chelicerates)
The steps and any description are KEGG's general ones. This genome's genes are matched to them by orthology.
Class: Cellular Processes > Cell growth and death

## Genes
* 113791035: endoplasmic reticulum chaperone BiP-like [K09490; EC 5.6.1.10]
* 113794691: uncharacterized protein LOC113794691 [K16196; EC 2.7.11.1]
* 113797606: gamma-aminobutyric acid receptor-associated protein-like [K08341]
* 113798552: autophagy-related protein 8-like protein DDB_G0290491 [K08341]
* 113791407: heat shock protein 83-like isoform X1 [K04079]
* 113792228: heat shock protein 83-like [K04079]
* 113796058: heat shock protein 90-like [K04079]
* 113799076: heat shock protein 90-like [K04079]
* Chchd2 (113789521): coiled-coil-helix-coiled-coil-helix domain-containing protein 10, mitochondrial-like [K22758]
* 113791037: metalloendopeptidase OMA1, mitochondrial-like [K23010; EC 3.4.24.-]
* 113794398: metalloendopeptidase OMA1, mitochondrial-like [K23010; EC 3.4.24.-]
* Lon (113798312): lon protease homolog, mitochondrial-like [K08675; EC 3.4.21.53]
* eIF2alpha (113798892): eukaryotic translation initiation factor 2 subunit 1-like [K03237]
* eIF2beta (113792822): eukaryotic translation initiation factor 2 subunit 2-like [K03238]
* 113794608: eukaryotic translation initiation factor 2 subunit 3-like [K03242]
* eIF2Balpha (113792416): translation initiation factor eIF-2B subunit alpha-like [K03239]
* eIF2Bbeta (113797680): translation initiation factor eIF-2B subunit beta-like [K03754]
* eIF2Bgamma (113799503): translation initiation factor eIF-2B subunit gamma-like [K03241]
* 113795046: translation initiation factor eIF-2B subunit epsilon-like [K03240]
* 113795357: LOW QUALITY PROTEIN: serine/threonine-protein phosphatase PP1-beta-like [K06269; EC 3.1.3.16]
* 113795359: serine/threonine-protein phosphatase PP1-delta-like [K06269; EC 3.1.3.16]
* 113796101: serine/threonine-protein phosphatase alpha-2 isoform-like [K06269; EC 3.1.3.16]
* 113796219: serine/threonine-protein phosphatase PP1-beta catalytic subunit [K06269; EC 3.1.3.16]
* 113796676: serine/threonine-protein phosphatase BSL1-like [K06269; EC 3.1.3.16]
* 113792625: uncharacterized protein LOC113792625 [K04374]
* 113793924: cyclic AMP-dependent transcription factor ATF-4-like [K04374]
* Hsc70-5 (113790986): heat shock 70 kDa protein F, mitochondrial-like [K04043]
* 113796716: uncharacterized protein LOC113796716 [K04043]
* 113788381: uncharacterized protein LOC113788381 [K04077; EC 5.6.1.7]
* 113791879: heat shock protein 60A-like [K04077; EC 5.6.1.7]
* 113795291: uncharacterized protein LOC113795291 [K04077; EC 5.6.1.7]
* mTor (113791191): serine/threonine-protein kinase mTOR-like [K07203; EC 2.7.11.1]
* raptor (113798080): regulatory-associated protein of mTOR-like [K07204]
* Lst8 (113789676): WD repeat-containing protein 48 homolog [K08266]
* 113790328: telomere length regulation protein TEL2 homolog [K11137]
* 113795698: uncharacterized protein LOC113795698 [K20403]
* 113792233: glutathione-specific gamma-glutamylcyclotransferase 1-like [K07232; EC 4.3.2.7]
